Organism: Mucilaginibacter pallidiroseus. Proteins placed by automatic annotation (unreviewed entries).

Sub-pathway: L-homocysteine from S-adenosyl-L-homocysteine
Step 1 of 1: adenosylhomocysteinase (EC 3.13.2.1). Genes: ahcY (FPZ43_04735, A0A563UG53)
  S-adenosyl-L-homocysteine + H2O = L-homocysteine + adenosine [RHEA:21708]

Pathway: L-homocysteine biosynthesis (amino-acid biosynthesis) in Mucilaginibacter pallidiroseus.
